D-glycero-D-manno-heptose 7-phosphate biosynthesis in Desulfococcus multivorans DSM 2059

Class: Carbohydrate biosynthesis. Proteins placed by automatic annotation (unreviewed entries).

Sub-pathway: D-glycero-alpha-D-manno-heptose 7-phosphate and D-glycero-beta-D-manno-heptose 7-phosphate from sedoheptulose 7-phosphate
Step 1 of 1: D-sedoheptulose-7-phosphate isomerase (EC 5.3.1.28). Genes: gmhA (dsmv_2545, S7TRD3)
  2 D-sedoheptulose 7-phosphate = D-glycero-alpha-D-manno-heptose 7-phosphate + D-glycero-beta-D-manno-heptose 7-phosphate [RHEA:27489]
